L-methionine biosynthesis via salvage pathway in Mycobacterium heckeshornense

Class: Amino-acid biosynthesis. Proteins placed by automatic annotation (unreviewed entries).

Sub-pathway: S-methyl-5-thio-alpha-D-ribose 1-phosphate from S-methyl-5'-thioadenosine (phosphorylase route)
Step 1 of 1: S-methyl-5'-thioadenosine phosphorylase (EC 2.4.2.28). Genes: mtnP (MHEC_42190, A0A7R7GXQ2)
  S-methyl-5'-thioadenosine + phosphate = 5-(methylsulfanyl)-alpha-D-ribose 1-phosphate + adenine [RHEA:11852]

Sub-pathway: L-methionine from S-methyl-5-thio-alpha-D-ribose 1-phosphate
Step 1 of 6: S-methyl-5-thioribose-1-phosphate isomerase (EC 5.3.1.23). Genes: mtnA (MHEC_21270, A0A2G8BDK2)
  5-(methylsulfanyl)-alpha-D-ribose 1-phosphate = 5-(methylsulfanyl)-D-ribulose 1-phosphate [RHEA:19989]
Step 5 of 6: acireductone dioxygenase (Ni(2+)-requiring) (EC 1.13.11.53); acireductone dioxygenase (Fe(2+)-requiring) (EC 1.13.11.54). Genes: mtnD (MHEC_21280, A0A2G8BCV3)
  1,2-dihydroxy-5-(methylsulfanyl)pent-1-en-3-one + O2 = 3-(methylsulfanyl)propanoate + CO + formate + 2 H(+) [RHEA:14161]
  1,2-dihydroxy-5-(methylsulfanyl)pent-1-en-3-one + O2 = 4-methylsulfanyl-2-oxobutanoate + formate + 2 H(+) [RHEA:24504]
